GMP biosynthesis via salvage pathway in Pacificitalea manganoxidans

Class: Purine metabolism. Proteins placed by automatic annotation (unreviewed entries).

Sub-pathway: GMP from guanine
Step 1 of 1: hypoxanthine phosphoribosyltransferase (EC 2.4.2.8); xanthine phosphoribosyltransferase (EC 2.4.2.22). Genes: gpt (CBW24_04505, A0A291LX67)
  IMP + diphosphate = hypoxanthine + 5-phospho-alpha-D-ribose 1-diphosphate [RHEA:17973]
  GMP + diphosphate = guanine + 5-phospho-alpha-D-ribose 1-diphosphate [RHEA:25424]
  XMP + diphosphate = xanthine + 5-phospho-alpha-D-ribose 1-diphosphate [RHEA:10800]
